Butanoate metabolism in Caballeronia zhejiangensis

Class: Lipid metabolism. Proteins placed by automatic annotation (unreviewed entries).

Member: hydroxybutyrate-dimer hydrolase (EC 3.1.1.22). Genes: BG60_32925 (A0A656QND7)
  (3R)-hydroxybutanoate dimer + H2O = 2 (R)-3-hydroxybutanoate + H(+) [RHEA:10172]
